FAD biosynthesis in Streptosporangium becharense

Class: Cofactor biosynthesis. Proteins placed by automatic annotation (unreviewed entries).

Sub-pathway: FAD from FMN
Step 1 of 1: FAD synthase (EC 2.7.7.2); riboflavin kinase (EC 2.7.1.26). Genes: F4562_001884 (A0A7W9IDS1)
  FMN + ATP + H(+) = FAD + diphosphate [RHEA:17237]
  riboflavin + ATP = FMN + ADP + H(+) [RHEA:14357]
